One subsystem of 472705.4 (emmamglass/ProbioticsAndWomensHealth), a genome-scale metabolic model of Pantoea conspicua: 3 reactions and 12 genes.
The model file names no subsystems; reactions are grouped by the subsystem or pathway that their identifiers have in BiGG, VMH, KEGG or MetaCyc, so a group may be only a fragment of its pathway.
Identifiers like sgn:SGRA_2894 are KEGG genes, often of other species, which seem to stand in for this genome's matching genes.

1. rxn07573, EC 1.1.1.-
   3-Oxostearoyl-CoA + NADPH + H+ <=> 3-Hydroxystearoyl-CoA + NADP  (cytosol)
   Genes: sgn:SGRA_2894 or plw:D5F53_31075 or pagc:BEE12_09340 or splu:LK06_012790 or syj:D082_03010 or pchi:PC41400_21895 or erf:FIU90_09085 or pbv:AR543_00465 or pagc:BEE12_14225

2. rxn07725, EC 4.2.1.-
   (6Z,9Z,12Z,15Z,18Z,21Z)-3-Hydroxytetracosahexa-6,9,12,15,18,21- enoyl-CoA <=> (2E,6Z,9Z,12Z,15Z,18Z,21Z)-Tetracosahepta-2,6,9,12,15,18,21-enoyl- CoA + H2O  (cytosol)
   Genes: pagc:BEE12_07725 or pva:Pvag_2148 or pagc:BEE12_01355

3. rxn07741, EC 4.2.1.-
   (6Z,9Z,12Z,15Z,18Z)-3-Hydroxytetracosapenta-6,9,12,15,18-enoyl-CoA <=> (2E,6Z,9Z,12Z,15Z,18Z)-Tetracosahexa-2,6,9,12,15,18-enoyl-CoA + H2O  (cytosol)
   Genes: pagc:BEE12_07725 or pva:Pvag_2148 or pagc:BEE12_01355

Subsystem: Biosynthesis of unsaturated fatty acids